A KEGG organism pathway
Organism: Mannheimia glucosida (Prokaryotes > Bacteria > other Gammaproteobacteria > Mannheimia)
Genes are placed on KEGG's reference pathway by orthology. The organism may not use every step.
Only part of this genome's gene assignments is listed here.

Reaction sequence 1:
(1) L-Serine <=> O-Acetyl-L-serine. L-Serine + Acetyl-CoA <=> O-Acetyl-L-serine + CoA (R00586, EC 2.3.1.30). Catalysed by serine O-acetyltransferase: cysE (ACJ7Z2_00710).
(2) O-Acetyl-L-serine + Hydrogen sulfide => L-Cysteine. O-Acetyl-L-serine + Hydrogen sulfide <=> L-Cysteine + Acetate (R00897, EC 2.5.1.47). Catalysed by cysteine synthase: cysK (ACJ7Z2_10280).

Reaction sequence 2 (genes listed for only part of it):
(1) L-Aspartate => 4-Phospho-L-aspartate. ATP + L-Aspartate <=> ADP + 4-Phospho-L-aspartate (R00480, EC 2.7.2.4). Catalysed by aspartate kinase: lysC (ACJ7Z2_08390); bifunctional aspartokinase / homoserine dehydrogenase 1: thrA (ACJ7Z2_10515).
(2) 4-Phospho-L-aspartate => L-Aspartate 4-semialdehyde. L-Aspartate 4-semialdehyde + Orthophosphate + NADP+ <=> 4-Phospho-L-aspartate + NADPH + H+ (R02291, EC 1.2.1.11). Catalysed by aspartate-semialdehyde dehydrogenase: asd (ACJ7Z2_06915).
(3) L-Aspartate 4-semialdehyde <=> L-Homoserine. L-Homoserine + NAD+ <=> L-Aspartate 4-semialdehyde + NADH + H+ (R01773, EC 1.1.1.3). Catalysed by bifunctional aspartokinase / homoserine dehydrogenase 1: thrA. Alternatively: L-Homoserine + NADP+ <=> L-Aspartate 4-semialdehyde + NADPH + H+ (R01775, EC 1.1.1.3). Catalysed by bifunctional aspartokinase / homoserine dehydrogenase 1: thrA.
(4) L-Homoserine <=> O-Succinyl-L-homoserine. Reaction R01777.
(5) O-Succinyl-L-homoserine => L-Cystathionine. Reaction R03260.
(6) From the product of step 3: L-Homoserine => O-Phospho-L-homoserine. ATP + L-Homoserine <=> ADP + O-Phospho-L-homoserine (R01771, EC 2.7.1.39). Catalysed by homoserine kinase: thrB (ACJ7Z2_10520).
(7) O-Phospho-L-homoserine => L-Cystathionine. Reaction R13363.
(8) L-Cystathionine => L-Homocysteine. L-Cystathionine + H2O <=> L-Homocysteine + Ammonia + Pyruvate (R01286, EC 4.4.1.13). Catalysed by cysteine-S-conjugate beta-lyase: metC (ACJ7Z2_06170).
(9) L-Homocysteine => L-Methionine. Reaction R00946 or R04405.

Further reactions:
  L-Methionine => S-Adenosyl-L-methionine. Orthophosphate + Diphosphate + S-Adenosyl-L-methionine <=> ATP + L-Methionine + H2O (R00177, EC 2.5.1.6). Catalysed by S-adenosylmethionine synthetase: metK (ACJ7Z2_05760).
  5'-Methylthioadenosine => 5-Methylthio-D-ribose. 5'-Methylthioadenosine + H2O <=> Adenine + 5-Methylthio-D-ribose (R01401, EC 3.2.2.9). Catalysed by adenosylhomocysteine nucleosidase: mtnN (ACJ7Z2_01650).
  S-Adenosyl-L-homocysteine => S-Ribosyl-L-homocysteine. S-Adenosyl-L-homocysteine + H2O <=> S-Ribosyl-L-homocysteine + Adenine (R00194, EC 3.2.2.9). Catalysed by adenosylhomocysteine nucleosidase: mtnN.
  L-Cysteine <=> Pyruvate. L-Cysteine + H2O <=> Hydrogen sulfide + Pyruvate + Ammonia (R00782, EC 4.4.1.13). Catalysed by cysteine-S-conjugate beta-lyase: metC.
  L-Cystine => Thiocysteine. L-Cystine + H2O <=> Pyruvate + Ammonia + Thiocysteine (R02408, EC 4.4.1.13). Catalysed by cysteine-S-conjugate beta-lyase: metC.
  O-Phospho-L-serine <=> 3-Phosphonooxypyruvate. O-Phospho-L-serine + 2-Oxoglutarate <=> 3-Phosphonooxypyruvate + L-Glutamate (R04173, EC 2.6.1.52). Catalysed by phosphoserine aminotransferase: serC (ACJ7Z2_07600).
  O-Phospho-L-serine => L-Cysteine. O-Phospho-L-serine + Hydrogen sulfide <=> L-Cysteine + Orthophosphate (R07274, EC 2.5.1.47). Catalysed by cysteine synthase: cysK.

This pathway is Cysteine and methionine metabolism - Mannheimia glucosida.
KEGG pathway mglu00270
Class: Metabolism > Amino acid metabolism

Cysteine and methionine are sulfur-containing amino acids. Cysteine is synthesized from serine through different pathways in different organism groups. In bacteria and plants, cysteine is converted from serine (via acetylserine) by transfer of hydrogen sulfide. In animals, methionine-derived homocysteine is used as sulfur source and its condensation product with serine (cystathionine) is converted to cysteine. Cysteine is metabolized to pyruvate in multiple routes. Methionine is an essential amino acid, which animals cannot synthesize. In bacteria and plants, methionine is synthesized from aspartate. S-Adenosylmethionine (SAM), synthesized from methionine and ATP, is a methyl group donor in many important transfer reactions including DNA methylation for regulation of gene expression. SAM may also be used to regenerate methionine in the methionine salvage pathway.

Modules complete in this genome:
  Cysteine biosynthesis, serine => cysteine (M00021)
